Pathway: Phosphonate and phosphinate metabolism - Sphaerochaeta pleomorpha
KEGG pathway sgp00440
Organism: Sphaerochaeta pleomorpha (Prokaryotes > Bacteria > Spirochaetota > Sphaerochaeta)
The steps and any description are KEGG's general ones. This genome's genes are matched to them by orthology.
Class: Metabolism > Metabolism of other amino acids

Reactions
Phosphoenolpyruvate <=> 3-Phosphonopyruvate (R00661, EC 5.4.2.9). Catalysed by phosphoenolpyruvate phosphomutase / 2-hydroxyethylphosphonate cytidylyltransferase: SpiGrapes_1560.
3-Phosphonopyruvate => Phosphonoacetaldehyde. 3-Phosphonopyruvate <=> Phosphonoacetaldehyde + CO2 (R04053, EC 4.1.1.82). Catalysed by phosphonopyruvate decarboxylase: SpiGrapes_1559.
alpha-D-Ribose 1,2-cyclic phosphate 5-phosphate => D-Ribose 1,5-bisphosphate. alpha-D-Ribose 1,2-cyclic phosphate 5-phosphate + H2O <=> D-Ribose 1,5-bisphosphate (R10205, EC 3.1.4.55). Catalysed by phosphoribosyl 1,2-cyclic phosphate phosphodiesterase: SpiGrapes_1194.
